Glycosylphosphatidylinositol-anchor biosynthesis in Delphinapterus leucas

Class: Glycolipid biosynthesis. Proteins placed by automatic annotation (unreviewed entries).

Member: N-acetylglucosaminylphosphatidylinositol deacetylase (EC 3.5.1.89). Genes: PIGL (A0A2Y9M3L5)
  a 6-(N-acetyl-alpha-D-glucosaminyl)-1-(1,2-diacyl-sn-glycero-3-phospho)-1D-myo-inositol + H2O = a 6-(alpha-D-glucosaminyl)-1-(1,2-diacyl-sn-glycero-3-phospho)-1D-myo-inositol + acetate [RHEA:11660]
Member: phosphatidylinositol N-acetylglucosaminyltransferase (EC 2.4.1.198). Genes: PIGA (A0A2Y9M876)
  a 1,2-diacyl-sn-glycero-3-phospho-(1D-myo-inositol) + UDP-N-acetyl-alpha-D-glucosamine = a 6-(N-acetyl-alpha-D-glucosaminyl)-1-(1,2-diacyl-sn-glycero-3-phospho)-1D-myo-inositol + UDP + H(+) [RHEA:14789]
Other members. Genes: PIGV (A0A2Y9LCY6), PIGW (A0A2Y9LFY6), PIGG (A0A2Y9LLB9), PIGP (A0A2Y9LNU3), PIGC (A0A2Y9M2F6), PIGM (A0A2Y9M322), PIGH (A0A2Y9MUC6), PIGK (A0A2Y9NNN0), PIGX (A0A2Y9NY62), PIGN (A0A2Y9P470), PIGU (A0A2Y9PN64), PIGS (A0A2Y9PWT9), PIGO (A0A2Y9QAC9), PIGF (A0A7F8K7N5)
